A KEGG organism pathway
Organism: Thermobifida alba (Prokaryotes > Bacteria > Actinomycetota > Thermobifida)
Genes are placed on KEGG's reference pathway by orthology. The organism may not use every step.
Only part of this genome's gene assignments is listed here.

[Reactions]
L-Methionine => S-Adenosyl-L-methionine. Orthophosphate + Diphosphate + S-Adenosyl-L-methionine <=> ATP + L-Methionine + H2O (R00177, EC 2.5.1.6). Catalysed by S-adenosylmethionine synthetase: FOF52_02080.
cis-beta-D-Glucosyl-2-hydroxycinnamate => cis-2-Hydroxycinnamate. cis-beta-D-Glucosyl-2-hydroxycinnamate + H2O <=> cis-2-Hydroxycinnamate + D-Glucose (R04998, EC 3.2.1.21). Catalysed by beta-glucosidase: FOF52_06875; beta-glucosidase: FOF52_01455, FOF52_07125.

This pathway is Biosynthesis of various plant secondary metabolites - Thermobifida alba.
KEGG pathway talx00999
Class: Metabolism > Biosynthesis of other secondary metabolites
